A KEGG organism pathway
Organism: Agarivorans sp. OAG1 (Prokaryotes > Bacteria > other Gammaproteobacteria > Agarivorans)
Derived from the reference map by orthology, which does not show that the pathway is active here.

Reaction sequence 1
(1) Nitrate => Nitrite. Nitrite + Acceptor + H2O <=> Nitrate + Reduced acceptor (R00798, EC 1.7.99.-). Catalysed by assimilatory nitrate reductase catalytic subunit: narB (OAG1_11030); nitrate reductase (cytochrome): napA (OAG1_19390); nitrate reductase (cytochrome), electron transfer subunit: napB (OAG1_19400). Alternatively: 2 Ferrocytochrome + Nitrate <=> 2 Ferricytochrome + Nitrite + H2O (R03071, EC 1.9.6.1). Catalysed by nitrate reductase (cytochrome): napA.
(2) Nitrite => Ammonia. Ammonia + 3 NAD+ + 2 H2O <=> Nitrite + 3 NADH + 3 H+ (R00787, EC 1.7.1.15). Catalysed by nitrite reductase (NADH) large subunit: nirB (OAG1_01040), nasB (OAG1_37160); nitrite reductase (NADH) small subunit: nirD_1 (OAG1_01050), nirD_2 (OAG1_37170).

Further reactions
Nitrogen => Ammonia. 16 ATP + Nitrogen + 8 Reduced ferredoxin + 8 H+ + 16 H2O <=> 16 Orthophosphate + 16 ADP + 8 Oxidized ferredoxin + 2 Ammonia + Hydrogen (R05185, EC 1.18.6.1). Catalysed by nitrogenase molybdenum-iron protein alpha chain: OAG1_20070; nitrogenase iron protein NifH: nifH (OAG1_20060); nitrogenase molybdenum-iron protein beta chain: nifK (OAG1_20080).
Hydroxylamine => Nitrite. Hydroxylamine + H2O + 4 Ferricytochrome c <=> Nitrite + 4 Ferrocytochrome c + 5 H+ (R10164, EC 1.7.2.6). Catalysed by hydroxylamine dehydrogenase: OAG1_11090.
Ammonia => L-Glutamine. ATP + L-Glutamate + Ammonia <=> ADP + Orthophosphate + L-Glutamine (R00253, EC 6.3.1.2). Catalysed by glutamine synthetase: glnA (OAG1_01960), OAG1_02640, spuI (OAG1_02650).
L-Glutamate <=> Ammonia. L-Glutamate + NAD+ + H2O <=> 2-Oxoglutarate + Ammonia + NADH + H+ (R00243, EC 1.4.1.2). Catalysed by glutamate dehydrogenase: OAG1_18860.
L-Glutamate <=> Ammonia. L-Glutamate + NADP+ + H2O <=> 2-Oxoglutarate + Ammonia + NADPH + H+ (R00248, EC 1.4.1.13). Catalysed by glutamate synthase (NADPH) large chain: OAG1_22920; glutamate synthase (NADPH) small chain: gltD (OAG1_22910).
L-Glutamine => L-Glutamate. 2 L-Glutamate + NADP+ <=> L-Glutamine + 2-Oxoglutarate + NADPH + H+ (R00114, EC 1.4.1.13). Catalysed by glutamate synthase (NADPH) large chain: OAG1_22920; glutamate synthase (NADPH) small chain: gltD.
CO2 => HCO3-. HCO3- + H+ <=> CO2 + H2O (R10092, EC 4.2.1.1). Catalysed by carbonic anhydrase: OAG1_30250; carbonic anhydrase: OAG1_32160.
HCO3- + Cyanate => Carbamate. Cyanate + H+ + HCO3- <=> CO2 + Carbamate (R03546, EC 4.2.1.104). Catalysed by cyanate lyase: cynS (OAG1_30570).
Formamide => Ammonia + Formate. Formamide + H2O <=> Formate + Ammonia (R00524, EC 3.5.1.49). Catalysed by formamidase: fmdA (OAG1_09140).

Other genes on the map
crnA (OAG1_37180): MFS transporter, NNP family, nitrate/nitrite transporter [K02575]
OAG1_30170: nitrate/nitrite transport system substrate-binding protein [K15576]
OAG1_30160: nitrate/nitrite transport system permease protein [K15577]
OAG1_30150: nitrate ABC transporter ATP-binding protein [K15578; EC 7.3.2.4]

This pathway is Nitrogen metabolism - Agarivorans sp. OAG1.
KEGG pathway agar00910
Class: Metabolism > Energy metabolism

Modules complete in this genome
Dissimilatory nitrate reduction, nitrate => ammonia (M00530)
Nitrogen fixation, nitrogen => ammonia (M00175)
